MapMan bin: Lipid metabolism > lipid degradation > sphingolipid degradation > glucosylceramidase (GCD)
Species: Anthoceros agrestis
Database: MapMan bin assignment (PLAZA 5.0)
Identifier: 5.7.5.1
Parent bin: Lipid metabolism > lipid degradation > sphingolipid degradation

Genes assigned to this bin (3):
- AagrBONN_evm.TU.Sc2ySwM_228.3692
- AagrBONN_evm.TU.Sc2ySwM_368.238
- AagrBONN_evm.TU.Sc2ySwM_228.3691
